OSBPL2: predicted functional interactions
Reactome functional interaction network. Organism: Homo sapiens.

OSBPL2 has a predicted functional interaction (classifier score) with OSBP (0.90), OSBP2 (0.90), OSBPL10 (0.96), OSBPL1A (0.88), OSBPL3 (0.90), OSBPL9 (0.93), VAPA (0.89), VAPB (0.90).